A KEGG organism pathway
Organism: Chlorocebus sabaeus (green monkey) (Eukaryotes > Animals > Mammals > Primates)
The steps and any description are KEGG's general ones. This genome's genes are matched to them by orthology.

Interactions and regulation (reference wiring, genes placed by orthology):
Key: -> activation, -| inhibition, => induced expression, =| repressed expression, --- binding, -+- dissociation, ..> indirect effect, -/- lost interaction, ... state change.
TLR5 -> NFKB1/RELA
TLR2 -> NFKB1/RELA
TLR4 -> NFKB1/RELA
IFNG -> IFNGR1/IFNGR2
IFNGR1/IFNGR2 -> STAT1
STAT1 => TBX21
TBX21 -| IL4; IL5 (expression)
TBX21 => IL12RB2
IL12RB2 -> STAT4
IL12RB2 => IL18R1/IL18RAP (indirect effect)
STAT4 => IL2
IL18R1/IL18RAP -> JUN; NFKB1/RELA (indirect effect)
JUN => IFNG
NFKB1/RELA => IFNG
IL18 -> IL18R1/IL18RAP
NFKB1/RELA => IL12A/IL12B
IL12A/IL12B -> IL12RB2; IL12RB1
IL12RB1 -> STAT4
IL12RB1 => IL18R1/IL18RAP (indirect effect)
MHC-DPB1 group (MHC-DPB1, MHC-DPA1, MHC-DOA, MHC-DMA, MHC-DMB, MHC-DOB, MHC-DQB1, MHC-DQA1, 103221700 [MHC2], 103221702 [MHC2], MHC-DRA, 103247136 [MHC2], 103247138 [MHC2], 103247148 [MHC2]) -> 103227080 [TRBV]/103227095 [TRBV]
TGFB1/TGFB2/TGFB3 -> SMAD2/SMAD3 (indirect effect)
IL6 -> STAT3 (indirect effect)
STAT3 => IL21
IL21 -> IL21R
IL21R -> STAT3
STAT3 -> IL23R (indirect effect)
IL23R -> STAT3
STAT3 => RORC; RORA
RORA => IL17A/IL17F; IL22
RORC => IL17A/IL17F; IL22
FOXP3 -| RORC
IL23A -> IL23R; IL12RB1
IL12RB1 -> STAT3
IL4 -> IL4R; IL2RG
IL2RG -> STAT6
STAT6 => GATA3; IL10
GATA3 => IL4 (indirect effect)
GATA3 => IL5; IL13
GATA3 -| IFNG (indirect effect)
IL4R -> STAT6
MAF => IL4
NFATC1 => IL4
TGFB1/TGFB2/TGFB3 -> FOXP3 (indirect effect)

Genes:
NFKB1 (103236047): nuclear factor kappa [K02580]
IL1A (103241279): interleukin 1 alpha [K04383]
NFATC1 (103244028): nuclear factor of activated T-cells 1 [K04446]
JUN (103224726): Jun proto-oncogene, AP-1 transcription factor subunit [K04448]
SMAD2 (103222457): SMAD family member 2 [K04500]
IL1B (103241278): interleukin 1 beta [K04519]
IFNG (103238673): interferon gamma [K04687]
STAT3 (103243410): signal transducer and activator of transcription 3 [K04692]
RELA (103227364): RELA proto-oncogene, NF-kB subunit [K04735]
IL12RB1 (103234165): interleukin 12 receptor subunit beta 1 [K05063]
IL12RB2 (103224656): interleukin 12 receptor subunit beta 2 [K05064]
IL23R (103224658): interleukin 23 receptor [K05065]
IL2RG (103232148): interleukin 2 receptor subunit gamma [K05070]
IL4R (103230069): interleukin 4 receptor [K05071]
IL21R (103230109): interleukin 21 receptor [K05075]
IFNGR1 (103240303): interferon gamma receptor 1 [K05132]
IFNGR2 (103216867): interferon gamma receptor 2 [K05133]
IL18R1 (103241155): interleukin 18 receptor 1 [K05173]
IL18RAP (103241156): interleukin 18 receptor accessory protein [K05174]
IL6 (103226390): interleukin 6 [K05405]
IL12A (103241402): interleukin 12A [K05406]
IL12B (103244892): interleukin 12B [K05425]
IL23A (103238523): interleukin 23 subunit alpha [K05426]
IL5 (103244512): interleukin 5 [K05428]
IL2 (103236209): interleukin 2 [K05429]
IL4 (103244520): interleukin 4 [K05430]
IL21 (103236210): interleukin 21 [K05434]
IL13 (103244518): interleukin 13 [K05435]
IL10 (103230190): interleukin 10 [K05443]
IL22 (103238675): interleukin 22 [K05445]
IL18 (103248464): interleukin 18 [K05482]
IL17A (103221371): interleukin 17A [K05489]
IL17F (103221370): interleukin 17F [K05494]
MHC-DPB1 (103221682): major histocompatibility complex, class II, DP beta 1 [K06752]
MHC-DPA1 (103221683): major histocompatibility complex, class II, DP alpha 1 [K06752]
MHC-DOA (103221684): major histocompatibility complex, class II, DO alpha [K06752]
MHC-DMA (103221688): HLA class II histocompatibility antigen, DM alpha chain [K06752]
MHC-DMB (103221689): major histocompatibility complex, class II, DM beta [K06752]
MHC-DOB (103221695): major histocompatibility complex, class II, DO beta [K06752]
MHC-DQB1 (103221696): major histocompatibility complex, class II, DQ beta 1 [K06752]
MHC-DQA1 (103221698): major histocompatibility complex, class II, DQ alpha 1 [K06752]
103221700: HLA class II histocompatibility antigen, DRB1-4 beta chain-like [K06752]
103221702: HLA class II histocompatibility antigen, DRB1-4 beta chain [K06752]
MHC-DRA (103221704): major histocompatibility complex, class II, DR alpha [K06752]
103247136: HLA class II histocompatibility antigen, DP alpha 1 chain [K06752]
103247138: HLA class II histocompatibility antigen, DP beta 1 chain-like [K06752]
103247148: HLA class II histocompatibility antigen, DRB1-15 beta chain [K06752]
RORA (103245526): RAR related orphan receptor A [K08532]
RORC (103224018): RAR related orphan receptor C [K08534]
MAF (103233348): MAF bZIP transcription factor [K09035]
TLR2 (103236415): toll-like receptor 2 [K10159]
TLR4 (103218937): toll like receptor 4 [K10160]
FOXP3 (103231966): forkhead box P3 [K10163]
NOD2 (103232735): nucleotide binding oligomerization domain containing 2 [K10165]
TBX21 (103243581): T-box 21 [K10166]
TLR5 (103230033): toll like receptor 5 [K10168]
103227080: uncharacterized LOC103227080 [K10785]
103227095: uncharacterized LOC103227095 [K10785]
STAT1 (103217529): signal transducer and activator of transcription 1 [K11220]
STAT4 (103217530): signal transducer and activator of transcription 4 [K11222]
STAT6 (103238553): signal transducer and activator of transcription 6 [K11225]
TGFB1 (103234729): transforming growth factor beta 1 [K13375]
TGFB2 (103230082): transforming growth factor beta 2 [K13376]
TGFB3 (103229367): transforming growth factor beta 3 [K13377]
GATA3 (103237862): GATA binding protein 3 [K17895]
SMAD3 (103245436): SMAD family member 3 [K23605]

This pathway is Inflammatory bowel disease - Chlorocebus sabaeus (green monkey).
KEGG pathway csab05321
Class: Human Diseases > Immune disease
